Organism: Pseudidiomarina tainanensis. Proteins placed by automatic annotation (unreviewed entries).

Sub-pathway: L-kynurenine from L-tryptophan
Step 1 of 2: tryptophan 2,3-dioxygenase (EC 1.13.11.11). Genes: kynA (SAMN04488070_0834, A0A1I6GK07), kynA (DET45_10170, A0A317QC85)
  L-tryptophan + O2 = N-formyl-L-kynurenine [RHEA:24536]

Pathway: L-tryptophan degradation via kynurenine pathway (amino-acid degradation) in Pseudidiomarina tainanensis.
